AGORA2 Chlorobium phaeobacteroides BS1: Citric acid cycle
Organism: Chlorobium phaeobacteroides BS1
15 reactions and 17 genes.

1. ATP-Citrate Lyase, EC 2.3.3.8, 4.1.3.6
   ATP + Citrate + CoA => Acetyl-CoA + ADP + Oxaloacetate + phosphate  (cytosol)
   Genes: CPHAMN1_RS06690

2. Oxaloacetate synthase, reversible, EC 2.3.3.1, 2.3.3.3, 4.1.3.7
   Citrate + CoA + H+ <=> Acetyl-CoA + H2O + Oxaloacetate  (cytosol)
   Genes: CPHAMN1_RS10290

3. Malate Dehydrogenase, EC 1.1.1.299, 1.1.1.37
   L-malate + NAD+ <=> H+ + NADH + Oxaloacetate  (cytosol)
   Genes: CPHAMN1_RS04170

4. phosphoenolpyruvate carboxykinase, EC 4.1.1.49
   ATP + Oxaloacetate => ADP + CO2 + Phosphoenolpyruvate  (cytosol)

5. aconitase (half-reaction A, Citrate hydro-lyase), EC 4.2.1.3
   Citrate <=> cis-Aconitate + H2O  (cytosol)
   Genes: CPHAMN1_RS09070 or (unknown gene and CPHAMN1_RS12190)

6. aconitase (half-reaction B, Isocitrate hydro-lyase), EC 4.2.1.3
   cis-Aconitate + H2O <=> Isocitrate  (cytosol)
   Genes: CPHAMN1_RS09070 or (unknown gene and CPHAMN1_RS12190)

7. succinate dehyrdogenase, EC 1.3.99.1
   FADH2 + Ubiquinone-8 <=> FAD + Ubiquinol-8  (cytosol)
   Genes: ((CPHAMN1_RS01440 or CPHAMN1_RS08460) and (CPHAMN1_RS12440 or CPHAMN1_RS01435)) or CPHAMN1_RS12450

8. fumarate reductase, EC 1.3.99.1
   Fumarate + Menaquinol 8 => Menaquinone 8 + Succinate  (cytosol)
   Genes: (CPHAMN1_RS12440 or CPHAMN1_RS01435) or unknown genes and CPHAMN1_RS12450) or ((CPHAMN1_RS08460 or CPHAMN1_RS01440) and (CPHAMN1_RS01435 or CPHAMN1_RS12440))

9. succinate dehydrogenase, EC 1.3.5.2
   FAD + Succinate <=> FADH2 + Fumarate  (cytosol)
   Genes: CPHAMN1_RS12450 or ((CPHAMN1_RS08460 or CPHAMN1_RS01440) and (CPHAMN1_RS12440 or CPHAMN1_RS01435) and unknown gene)

10. fumarate reductase, EC 1.3.99.1
   2-Demethylmenaquinol 8 + Fumarate => 2-Demethylmenaquinone 8 + Succinate  (cytosol)
   Genes: (CPHAMN1_RS01435 or CPHAMN1_RS12440) or unknown genes and CPHAMN1_RS12450 and unknown gene) or ((CPHAMN1_RS08460 or CPHAMN1_RS01440) and (CPHAMN1_RS01435 or CPHAMN1_RS12440))

11. succinate dehydrogenase (irreversible), EC 1.3.5.2
   Ubiquinone-8 + Succinate => Fumarate + Ubiquinol-8  (cytosol)
   Genes: (CPHAMN1_RS01435 or CPHAMN1_RS12440) or unknown genes and CPHAMN1_RS12450 and unknown gene) or ((CPHAMN1_RS12440 or CPHAMN1_RS01435) and (CPHAMN1_RS08460 or CPHAMN1_RS01440))

12. fumarate reductase, EC 1.3.99.1
   Fumarate + Ubiquinol-8 => Ubiquinone-8 + Succinate  (cytosol)

13. succinyl-CoA synthetase (ADP-forming), EC 6.2.1.5
   ATP + CoA + Succinate <=> ADP + phosphate + Succinyl-CoA  (cytosol)
   Genes: CPHAMN1_RS02235 and CPHAMN1_RS03335

14. 2-oxoglutarate synthase (rev), EC 1.2.7.3
   CO2 + Reduced ferredoxin + Succinyl-CoA <=> 2-Oxoglutarate + CoA + Oxidized ferredoxin + H+  (cytosol)
   Genes: (CPHAMN1_RS05135 or CPHAMN1_RS01675) or (CPHAMN1_RS01670 or CPHAMN1_RS05140)

15. Fumarase, EC 4.2.1.2
   Fumarate + H2O <=> L-malate  (cytosol)
   Genes: CPHAMN1_RS05910

Genes: CPHAMN1_RS06690, CPHAMN1_RS09070, CPHAMN1_RS12190, CPHAMN1_RS12440, CPHAMN1_RS01435, CPHAMN1_RS12450, CPHAMN1_RS08460, CPHAMN1_RS01440, CPHAMN1_RS05910, CPHAMN1_RS04170, CPHAMN1_RS10290, CPHAMN1_RS05135, CPHAMN1_RS01675, CPHAMN1_RS01670, CPHAMN1_RS05140, CPHAMN1_RS02235, CPHAMN1_RS03335